Glyoxylate cycle in Nocardioides kongjuensis

Class: Carbohydrate metabolism. Proteins placed by automatic annotation (unreviewed entries).

Sub-pathway: (S)-malate from isocitrate
Step 2 of 2: malate synthase (EC 2.3.3.9). Genes: glcB (BJ958_000683, A0A852R860)
  glyoxylate + acetyl-CoA + H2O = (S)-malate + CoA + H(+) [RHEA:18181]
